Urate degradation in Roseateles asaccharophilus

Class: Purine metabolism. Proteins placed by automatic annotation (unreviewed entries).

Other members. Genes: DFR39_103147 (A0A4R6N7P7)
